Organism: Brevibacillus fortis. Proteins placed by automatic annotation (unreviewed entries).

Sub-pathway: dinitrogen from nitrate
Step 2 of 4: nitrite reductase (NO-forming) (EC 1.7.2.1). Genes: C7R93_02805 (A0A2P7VKA7)
  nitric oxide + Fe(III)-[cytochrome c] + H2O = Fe(II)-[cytochrome c] + nitrite + 2 H(+) [RHEA:15233]

Pathway: nitrate reduction (denitrification) (nitrogen metabolism) in Brevibacillus fortis.
